A KEGG organism pathway
Organism: Treponema primitia (Prokaryotes > Bacteria > Spirochaetota > Treponema)
Projected from a reference pathway through KEGG orthologs, so not all of it need apply to this organism.

Genes:
  mutS (TREPR_2630): DNA mismatch repair protein MutS [K03555]
  TREPR_2244: MutS2 family protein [K07456]
  TREPR_2468: DNA mismatch repair protein [K03572]
  TREPR_1192: ATP-dependent DNA helicase PcrA [K03657; EC 5.6.2.4]
  TREPR_1617: helicase, UvrD/Rep family [K03657; EC 5.6.2.4]
  xseA (TREPR_2466): exodeoxyribonuclease VII, large subunit [K03601; EC 3.1.11.6]
  xseB (TREPR_2467): exodeoxyribonuclease VII, small subunit [K03602; EC 3.1.11.6]
  recJ (TREPR_1001): single-stranded-DNA-specific exonuclease RecJ [K07462; EC 3.1.-.-]
  TREPR_0125: single-stranded DNA-binding protein [K03111]
  TREPR_2684: plasmid-derived single-stranded DNA-binding protein (SSB) (Helix-destabilizing protein) [K03111]
  TREPR_0887: single-strand binding family protein [K03111]
  TREPR_3821: DNA polymerase III subunit alpha [K02337; EC 2.7.7.7]
  dnaN (TREPR_0275): DNA polymerase III, beta subunit [K02338; EC 2.7.7.7]
  TREPR_2223: DNA polymerase III domain protein [K02343; EC 2.7.7.7]
  TREPR_0447: DNA polymerase III, gamma and tau subunit [K02343; EC 2.7.7.7]
  holA (TREPR_0682): DNA polymerase III, delta subunit [K02340; EC 2.7.7.7]
  TREPR_3868: putative exonuclease [K02342; EC 2.7.7.7]
  TREPR_3623: DNA polymerase III PolC-type (PolIII) [K02342; EC 2.7.7.7]
  TREPR_0945: exonuclease [K02342; EC 2.7.7.7]
  ligA (TREPR_2640): DNA ligase (NAD(+)) [K01972; EC 6.5.1.2]
  TREPR_3463: modification methylase lladchia (adenine-specificmethyltransferase lladchia) (m.lladchia) (m.lladchi a) (m.llaii a) [K06223; EC 2.1.1.72]

This pathway is Mismatch repair - Treponema primitia.
KEGG pathway tpi03430
Class: Genetic Information Processing > Replication and repair
